Pathway: Ascorbate and aldarate metabolism - Nitrosomonas sp. AL212
KEGG pathway nit00053
Organism: Nitrosomonas sp. AL212 (Prokaryotes > Bacteria > Betaproteobacteria > Nitrosomonas)
Genes are placed on KEGG's reference pathway by orthology. The organism may not use every step.
Class: Metabolism > Carbohydrate metabolism

[Reactions]
* D-Glucuronolactone <=> D-Glucarate. D-Glucuronolactone + NAD+ + 2 H2O <=> D-Glucarate + NADH + H+ (R02957, EC 1.2.1.3). Catalysed by aldehyde dehydrogenase (NAD+): NAL212_2697.
* 2,5-Dioxopentanoate <=> 2-Oxoglutarate. 2,5-Dioxopentanoate + NADP+ + H2O <=> 2-Oxoglutarate + NADPH + H+ (R00264, EC 1.2.1.3). Catalysed by aldehyde dehydrogenase (NAD+): NAL212_2697.
* 5-Dehydro-4-deoxy-D-glucarate <=> 2-Hydroxy-3-oxopropanoate + Pyruvate. 5-Dehydro-4-deoxy-D-glucarate <=> Pyruvate + 2-Hydroxy-3-oxopropanoate (R02754, EC 4.1.2.20). Catalysed by 2-dehydro-3-deoxyglucarate aldolase: NAL212_0737.
* 2-Hydroxy-3-oxopropanoate + Pyruvate <=> 2-Dehydro-3-deoxy-D-glucarate (R03277, EC 4.1.2.20). Catalysed by 2-dehydro-3-deoxyglucarate aldolase: NAL212_0737.
